Inorganic Ion Transport and Metabolism in Blastococcus saxobsidens DD2
Subsystem of EMBL GEMs Blastococcus saxobsidens DD2, a genome-scale metabolic model of Blastococcus saxobsidens DD2. It holds 35 reactions and 20 genes.
The model file names no subsystems; reactions are grouped by the subsystem or pathway that their identifiers have in BiGG, VMH, KEGG or MetaCyc, so a group may be only a fragment of its pathway.

reaction | equation | compartment | EC | gene rule | PMID
CAt6pp: Calcium / sodium antiporter (1:1) | Calcium [cytosol] + Sodium [periplasm] ⇌ Sodium [cytosol] + Calcium [periplasm] | several | - | WP_083878061.1 | -
FDMO2: FMNH2-dependent monooxygenase (methanesulfonate) | Reduced FMN + Methanesulfonate + O2 → Formaldehyde + FMN + H+ + H2O + Sulfite | cytosol | 1.14.14.5 | WP_014375875.1 | -
FE2abcpp: Iron (II) transport via ABC system (periplasm) | ATP [cytosol] + H2O [cytosol] + Fe2+ [periplasm] → ADP [cytosol] + Fe2+ [cytosol] + H+ [cytosol] + Phosphate [cytosol] | several | - | WP_014377403.1 or WP_083878135.1 | -
FE2t2pp: Iron (II) transport in via proton symport (periplasm) | Fe2+ [periplasm] + H+ [periplasm] → Fe2+ [cytosol] + H+ [cytosol] | several | - | WP_014374022.1 | -
FE2tpp: Iron (+2) transport in via permease (no H+) | Fe2+ [periplasm] → Fe2+ [cytosol] | several | - | WP_014375665.1 | -
FEENTERtex: Enterochelin transport (secretion periplasm) | Enterochelin [periplasm] + H+ [periplasm] → H+ [cytosol] + Enterochelin [extracellular space] | several | - | WP_083878190.1 | -
FEROpp: Ferroxidase | 4 Fe2+ + 4 H+ + O2 → 4 Fe3+ + 2 H2O | periplasm | 1.16.3.1 | WP_014375211.1 or WP_014376096.1 | -
HG2abcpp: Mercury (Hg+2) ABC transporter (periplasm) | ATP [cytosol] + H2O [cytosol] + Hg2+ [cytosol] → ADP [cytosol] + H+ [cytosol] + Phosphate [cytosol] + Hg2+ [periplasm] | several | - | WP_014375725.1 | -
NAt3_2pp: Sodium proton antiporter (H:NA is 2) (periplasm) | Sodium [cytosol] + 2 H+ [periplasm] → 2 H+ [cytosol] + Sodium [periplasm] | several | - | WP_014378189.1 | -
NAt3pp: Sodium transport out via proton antiport (cytoplasm to periplasm) | Sodium [cytosol] + H+ [periplasm] → H+ [cytosol] + Sodium [periplasm] | several | - | WP_014376027.1 or WP_014378458.1 | -
NH4tpp: Ammonia reversible transport (periplasm) | Ammonium [periplasm] ⇌ Ammonium [cytosol] | several | - | none (spontaneous) | -
NO2t2rpp: Nitrite transport in via proton symport, reversible (periplasm) | H+ [periplasm] + Nitrite [periplasm] ⇌ H+ [cytosol] + Nitrite [cytosol] | several | - | WP_083878122.1 | -
O2tpp: O2 transport via diffusion (periplasm) | O2 [periplasm] ⇌ O2 [cytosol] | several | - | none (spontaneous) | -
PIuabcpp: Phosphate transport via ABC system (uptake, periplasm) | ATP [cytosol] + H2O [cytosol] + Phosphate [periplasm] → ADP [cytosol] + H+ [cytosol] + 2 Phosphate [cytosol] | several | 3.6.3.27 | WP_014378206.1 and WP_014378211.1 and WP_014378212.1 and WP_083878190.1 | -
SALCHS4FEabcpp: Salmochelin S4 Fe III transport via ABC system periplasm | ATP [cytosol] + H2O [cytosol] + Salmochelin-S4-Fe-III [periplasm] → ADP [cytosol] + H+ [cytosol] + Phosphate [cytosol] + Salmochelin-S4-Fe-III [cytosol] | several | - | - | -
SALCHS4FER2: Salmochelin S4 Fe III reduction Fe III unloading | Reduced FMN + 2 Salmochelin-S4-Fe-III → 2 Fe2+ + FMN + 2 H+ + 2 Salmochelin-S4 | cytosol | - | - | -
SALCHS4tex: Salmochelin S4 transport secretion periplasm | H+ [periplasm] + Salmochelin-S4 [periplasm] → H+ [cytosol] + Salmochelin-S4 [extracellular space] | several | - | - | -
CD2abcpp: Cadmium (Cd+2) ABC transporter (periplasm) | ATP [cytosol] + Cadmium [cytosol] + H2O [cytosol] → ADP [cytosol] + H+ [cytosol] + Phosphate [cytosol] + Cadmium [periplasm] | several | 3.6.3.46 | WP_014375725.1 | -
CD2tpp: Cadmium (+2) transport in via permease (no H+) | Cadmium [periplasm] → Cadmium [cytosol] | several | - | WP_014375665.1 | -
CD2t3pp: Cadmium (Cd+2) transport out via proton antiport (periplasm) | Cadmium [cytosol] + H+ [periplasm] → H+ [cytosol] + Cadmium [periplasm] | several | - | WP_014375082.1 | -
COBALT2abcpp: Cobalt (Co+2) ABC transporter (periplasm) | ATP [cytosol] + Co2+ [cytosol] + H2O [cytosol] → ADP [cytosol] + H+ [cytosol] + Phosphate [cytosol] + Co2+ [periplasm] | several | - | WP_014375725.1 | -
COBALT2tpp: Cobalt transport in via permease (no H+) | Co2+ [periplasm] → Co2+ [cytosol] | several | - | WP_014375665.1 | -
COBALT2t3pp: Cobalt (Co+2) transport out via proton antiport (periplasm) | Co2+ [cytosol] + H+ [periplasm] → H+ [cytosol] + Co2+ [periplasm] | several | - | WP_014375082.1 | -
CU2abcpp: Copper (Cu+2) ABC transporter (periplasm) | ATP [cytosol] + Cu2+ [cytosol] + H2O [cytosol] → ADP [cytosol] + H+ [cytosol] + Phosphate [cytosol] + Cu2+ [periplasm] | several | 3.6.3.4 | WP_014375725.1 | -
CU2tpp: Copper transport in via permease (no H+) | Cu2+ [periplasm] → Cu2+ [cytosol] | several | - | WP_014375665.1 | -
Kt2pp: Potassium transport in via proton symport (periplasm) | H+ [periplasm] + Potassium [periplasm] → H+ [cytosol] + Potassium [cytosol] | several | - | WP_014374895.1 or WP_014377036.1 | -
Kt3pp: Potassium transport out via proton antiport (periplasm) | Potassium [cytosol] + H+ [periplasm] → H+ [cytosol] + Potassium [periplasm] | several | - | WP_014374895.1 or WP_014378458.1 | -
MN2t3pp: Manganese (Mn+2) transport out via proton antiport (periplasm) | Mn2+ [cytosol] + H+ [periplasm] → H+ [cytosol] + Mn2+ [periplasm] | several | - | WP_014375082.1 | -
MN2tpp: Manganese transport in via permease (no H+) | Mn2+ [periplasm] → Mn2+ [cytosol] | several | - | WP_014375665.1 | -
NI2abcpp: Nickle (Ni+2) ABC transporter (periplasm) | ATP [cytosol] + H2O [cytosol] + Nickel [cytosol] → ADP [cytosol] + H+ [cytosol] + Phosphate [cytosol] + Nickel [periplasm] | several | 3.6.3.24 | WP_014375725.1 | -
NI2tpp: Nickel (+2) transport in via permease (no H+) | Nickel [periplasm] → Nickel [cytosol] | several | - | - | -
NI2t3pp: Nickle (Ni+2) transport out via proton antiport (periplasm) | Nickel [cytosol] + H+ [periplasm] → H+ [cytosol] + Nickel [periplasm] | several | - | WP_014375082.1 | -
ZN2abcpp: Zinc (Zn+2) ABC transporter, efflux (periplasm) | ATP [cytosol] + H2O [cytosol] + Zinc [cytosol] → ADP [cytosol] + H+ [cytosol] + Phosphate [cytosol] + Zinc [periplasm] | several | 3.6.3.5 | WP_014375725.1 | -
ZN2tpp: Zinc transport in via permease (no H+) | Zinc [periplasm] → Zinc [cytosol] | several | - | WP_014375665.1 | -
ZN2t3pp: Zinc (Zn+2) transport out via proton antiport (periplasm) | Zinc [cytosol] + H+ [periplasm] → H+ [cytosol] + Zinc [periplasm] | several | - | WP_014375082.1 | -

Genes: WP_083878061.1, WP_014375725.1, WP_014375082.1, WP_014375665.1, WP_014375875.1, WP_014377403.1, WP_083878135.1, WP_014374022.1, WP_083878190.1, WP_014375211.1, WP_014376096.1, WP_014374895.1, WP_014377036.1, WP_014378458.1, WP_014378189.1, WP_014376027.1, WP_083878122.1, WP_014378206.1, WP_014378211.1, WP_014378212.1